One subsystem of Gut microbiome atlas model msp_0443, a genome-scale metabolic model of unclassified Parabacteroides (metagenomic species pangenome msp_0443): 14 reactions.
The model file names no subsystems; reactions are grouped by the subsystem or pathway that their identifiers have in BiGG, VMH, KEGG or MetaCyc, so a group may be only a fragment of its pathway.

1. 2-Acetolactate pyruvate-lyase (carboxylating), EC 2.2.1.6, 4.1.3.18
   2 Pyruvate + H+ → CO2 + ALCTT  (cytosol)

2. 2,3-Dihydroxy-3-methylbutanoate:NADP+ oxidoreductase (isomerizing), EC 1.1.1.86
   NADPH + H+ + ALCTT → NADP + 2,3-Dihydroxy-isovalerate  (cytosol)

3. 2,3-Dihydroxy-3-methylbutanoate hydro-lyase, EC 4.2.1.9
   2,3-Dihydroxy-isovalerate → H2O + 3-Methyl-2-oxobutanoate  (cytosol)

4. 5,10-Methylenetetrahydrofolate:3-methyl-2-oxobutanoate, EC 2.1.2.11
   H2O + 3-Methyl-2-oxobutanoate + 5-10-Methylenetetrahydrofolate ⇌ Tetrahydrofolate + 2-Dehydropantoate  (cytosol)

5. (R)-Pantoate:NADP+ 2-oxidoreductase, EC 1.1.1.169
   NADPH + H+ + 2-Dehydropantoate → NADP + Pantoate  (cytosol)

6. ATP:pantothenate 4'-phosphotransferase, EC 2.7.1.33, 2.7.1.34
   ATP + Pantetheine → ADP + Phosphopantetheine  (cytosol)

7. ATP:pantetheine-4'-phosphate adenylyltransferase, EC 2.7.7.3
   ATP + Phosphopantetheine ⇌ PPi + Dephospho-CoA  (cytosol)

8. ATP:dephospho-CoA 3'-phosphotransferase, EC 2.7.1.24
   ATP + Dephospho-CoA → ADP + CoA  (cytosol)

9. Dephospho-CoA nucleotidohydrolase, EC 3.6.1.9
   H2O + Dephospho-CoA → AMP + Phosphopantetheine  (cytosol)

10. ATP:pantothenate 4'-phosphotransferase, EC 2.7.1.33
   ATP + N-Pantothenoylcysteine ⇌ ADP + (R)-4'-Phosphopantothenoyl-L-cysteine  (cytosol)

11. N-[(R)-4'-Phosphopantothenoyl]-L-cysteine carboxy-lyase, EC 4.1.1.36
   H+ + (R)-4'-Phosphopantothenoyl-L-cysteine → CO2 + Phosphopantetheine  (cytosol)

12. CoA:apo-[acyl-carrier-protein] pantetheinephosphotransferase, EC 2.7.8.7
   CoA + apo-ACP → Adenosine 3-5-bisphosphate + ACP  (cytosol)

13. ATP:pantothenate 4'-phosphotransferase, EC 2.7.1.33
   ATP + PAN → ADP + 4-phosphopantothenate  (cytosol)

14. phosphopantothenate-cysteine ligase, EC 6.3.2.5
   CTP + L-Cysteine + 4-phosphopantothenate → PPi + CMP + (R)-4'-Phosphopantothenoyl-L-cysteine  (cytosol)

Subsystem: Pantothenate and CoA biosynthesis